A KEGG organism pathway
Organism: Candidatus Rickettsiella viridis (Prokaryotes > Bacteria > other Gammaproteobacteria > Rickettsiella)
The steps and any description are KEGG's general ones. This genome's genes are matched to them by orthology.

Reactions:
  Phenylpyruvate <=> L-Phenylalanine. L-Phenylalanine + 2-Oxoglutarate <=> Phenylpyruvate + L-Glutamate (R00694, EC 2.6.1.1, 2.6.1.9). Catalysed by aspartate aminotransferase: aspC (RVIR1_04840); histidinol-phosphate aminotransferase: hisC (RVIR1_02120).
  2-Phenylacetamide => Phenylacetic acid. 2-Phenylacetamide + H2O <=> Phenylacetic acid + Ammonia (R02540, EC 3.5.1.4). Catalysed by amidase: RVIR1_14430.

Name of this pathway: Phenylalanine metabolism - Candidatus Rickettsiella viridis
KEGG pathway rvi00360
Class: Metabolism > Amino acid metabolism
